Organism: Methylophilus TWE2, genome GCF_001183865.1 (Betaproteobacteria); 40 of 67 orthologous groups of one pathway present.

- DusA, tRNA-dihydrouridine synthase (COG0042; EC 1.3.1.91): ACJ67_RS02865 (WP_049637792.1, 345 aa)
- MiaA, tRNA A37 N6-isopentenylltransferase MiaA (COG0324; EC 2.5.1.75): ACJ67_RS08150 (WP_049638647.1, 317 aa)
- MiaB, tRNA A37 methylthiotransferase MiaB (COG0621; EC 2.8.4.3): ACJ67_RS07040 (WP_049638467.1, 444 aa), ACJ67_RS11345 (WP_049639159.1, 445 aa)
- TsaB, tRNA A37 threonylcarbamoyladenosine modification protein TsaB (COG1214): ACJ67_RS11795 (WP_049639234.1, 233 aa)
- TsaC, tRNA A37 threonylcarbamoyladenosine synthetase subunit TsaC/SUA5/YrdC (COG0009; EC 2.7.7.87): ACJ67_RS04825 (WP_049638104.1, 203 aa), ACJ67_RS13735 (WP_049639547.1, 317 aa)
- TsaD, tRNA A37 threonylcarbamoyltransferase TsaD (COG0533; EC 2.3.1.234): ACJ67_RS12920 (WP_049639417.1, 340 aa)
- TsaE, tRNA A37 threonylcarbamoyladenosine biosynthesis protein TsaE (COG0802): ACJ67_RS07200 (WP_049638494.1, 152 aa)
- TcdA, tRNA A37 threonylcarbamoyladenosine dehydratase (COG1179): ACJ67_RS00760 (WP_019880931.1, 389 aa), ACJ67_RS11145 (WP_049639125.1, 259 aa)
- Bud32, tRNA A37 threonylcarbamoyltransferase component Bud32 (COG3642): ACJ67_RS09970 (WP_049638948.1, 240 aa)
- TrmB, tRNA G46 N7-methylase TrmB (COG0220; EC 2.1.1.33): ACJ67_RS02325 (WP_082164095.1, 236 aa)
- TrmD, tRNA G37 N-methylase TrmD (COG0336; EC 2.1.1.228): ACJ67_RS12955 (WP_197080720.1, 246 aa)
- MnmA, tRNA U34 2-thiouridine synthase MnmA/TrmU, contains the PP-loop ATPase domain (COG0482; EC 2.8.1.13): ACJ67_RS12095 (WP_049639284.1, 364 aa)
- MnmC, tRNA U34 5-methylaminomethyl-2-thiouridine-forming methyltransferase MnmC (COG4121; EC 2.1.1.61): ACJ67_RS07970 (WP_049638611.1, 657 aa)
- MnmE, tRNA U34 5-carboxymethylaminomethyl modifying GTPase MnmE/TrmE (COG0486): ACJ67_RS14465 (WP_231587204.1, 452 aa)
- MnmG, tRNA U34 5-carboxymethylaminomethyl modifying enzyme MnmG/GidA (COG0445): ACJ67_RS14450 (WP_049639973.1, 643 aa)
- PcnB, tRNA nucleotidyltransferase/poly(A) polymerase (COG0617; EC 2.7.7.72): ACJ67_RS11815 (WP_049639238.1, 448 aa), ACJ67_RS12455 (WP_049639346.1, 406 aa)
- QueA, S-adenosylmethionine:tRNA-ribosyltransferase-isomerase (queuine synthetase) (COG0809; EC 2.4.99.17): ACJ67_RS11745 (WP_049639226.1, 346 aa)
- QueC, 7-cyano-7-deazaguanine synthase (queuosine biosynthesis) (COG0603; EC 6.3.4.20): ACJ67_RS12970 (WP_049639427.1, 233 aa)
- QueD, 6-pyruvoyl-tetrahydropterin synthase (COG0720; EC 4.1.2.50): ACJ67_RS07590 (WP_049638553.1, 148 aa)
- QueE, 7-carboxy-7-deazaguanine synthase NrdG/QueE (COG0602; EC:4.3.99.3): ACJ67_RS12975 (WP_049639428.1, 213 aa)
- QueFC, NADPH-dependent 7-cyano-7-deazaguanine reductase QueF, C-terminal domain (COG0780; EC 1.7.1.13): ACJ67_RS07610 (WP_049638555.1, 148 aa)
- QueG, Epoxyqueuosine reductase QueG (queuosine biosynthesis) (COG1600; EC 1.17.99.6): ACJ67_RS07195 (WP_049638493.1, 366 aa)
- SpoU, tRNA G18 (ribose-2'-O)-methylase SpoU (COG0566; EC 2.1.1.34): ACJ67_RS08390 (WP_049638684.1, 253 aa), ACJ67_RS10495 (WP_049639031.1, 263 aa)
- TadA, tRNA(Arg) A34 adenosine deaminase TadA (COG0590; EC 3.5.4.33): ACJ67_RS05500 (WP_049638209.1, 150 aa)
- RluF, tRNA(Tyr)-35 pseudouridylate synthase RluF (COG1187): ACJ67_RS05185 (WP_049638158.1, 368 aa), ACJ67_RS10030 (WP_049638958.1, 183 aa), ACJ67_RS10500 (WP_049639885.1, 238 aa), ACJ67_RS14265 (WP_049639640.1, 364 aa)
- Tgt, Queuine/archaeosine tRNA-ribosyltransferase (COG0343; EC 2.4.2.29): ACJ67_RS03350 (WP_049637871.1, 396 aa)
- TilS, tRNA(Ile)-lysidine synthase TilS/MesJ or tRNA-C32 2-thiocytidine synthase TtcA (COG0037; EC 6.3.4.19;EC 2.8.1.-): ACJ67_RS02305 (WP_049637724.1, 313 aa), ACJ67_RS07340 (WP_049638512.1, 481 aa)
- Trm4, tRNA-C34 or C48 C5-methylase Trm4/Trm9 (COG0144; EC:2.1.1.229;EC 2.1.1.-): ACJ67_RS01815 (WP_049637641.1, 428 aa), ACJ67_RS13220 (WP_049639470.1, 425 aa)
- Trm5, tRNA-G37 N-methylase Trm5 (COG2520; EC 2.1.1.228): ACJ67_RS08650 (WP_082163980.1, 274 aa)
- Trm7, tRNA-C32/G34 (ribose-2'-O)-methylase Trm7 (COG0293; EC 2.1.1.205): ACJ67_RS09860 (WP_049638929.1, 206 aa)
- TrmA, tRNA/tmRNA/rRNA uracil-C5-methylase, TrmA/RlmC/RlmD family (COG2265; EC 2.1.1.35;EC 2.1.1.189;EC 2.1.1.190): ACJ67_RS05290 (WP_049638171.1, 457 aa)
- TrmJ, tRNA-C32,U32 (ribose-2'-O)-methylase TrmJ or a related methyltransferase (COG0565; EC 2.1.1.200): ACJ67_RS09305 (WP_049639856.1, 250 aa)
- Dcm, tRNA-C38 C5-methylase DNMT2/TRDMT1 (COG0270; EC 2.1.1.204): ACJ67_RS00060 (WP_049637369.1, 397 aa)
- CmoM, tRNA-U34 5-carboxymethoxyuridine methylase CmoM (COG2227; EC:2.1.1.-): ACJ67_RS01400 (WP_049637573.1, 701 aa), ACJ67_RS07120 (WP_049638481.1, 232 aa), ACJ67_RS08700 (WP_049638735.1, 299 aa), ACJ67_RS08990 (WP_197080593.1, 2496 aa)
- TapT, tRNA-U47 aminocarboxypropyltransferase TapT (COG1187; EC:2.5.1.25): ACJ67_RS05185 (WP_049638158.1, 368 aa), ACJ67_RS10030 (WP_049638958.1, 183 aa), ACJ67_RS10500 (WP_049639885.1, 238 aa), ACJ67_RS14265 (WP_049639640.1, 364 aa)
- TrmL, tRNA(Leu) C34 or U34 (ribose-2'-O)-methylase TrmL, contains SPOUT domain (COG0219; EC 2.1.1.207): ACJ67_RS02960 (WP_049637808.1, 154 aa)
- Trm14, tRNA-G6 N2-methylase Trm14 (COG0116; EC 2.1.1.256): ACJ67_RS08460 (WP_231587131.1, 395 aa)
- TruA, tRNA-U38,U39,U40 pseudouridine synthase TruA (COG0101; EC 5.4.99.12): ACJ67_RS08300 (WP_049638671.1, 263 aa)
- TruB, tRNA-U55 pseudouridine synthase TruB (COG0130; EC 5.4.99.25): ACJ67_RS13680 (WP_049639542.1, 299 aa)
- Tyw1, Wyosine [tRNA(Phe)-imidazoG37] synthetase (COG0731; EC 4.1.3.44): ACJ67_RS06280 (WP_049638338.1, 281 aa)
Not found in this genome: MiaE (COG4445), Pcc1 (COG2892), Trm11 (COG1041), CCA1 (COG1746), Cgi121 (COG1617), Gcd14 (COG2519), Pus10 (COG1258), SEN2 (COG1676), SelU (COG2603), Tan1 (COG1818), Thg1 (COG4021), TiaS (COG1571), TmcA (COG1444), TmcAL (COG1323), Trl1 (COG5324), TrmFO (COG1206), CmoB (COG0500), TrmK (COG2384), TrmN6 (COG4123), TrmO (COG1720), TrmR (COG4122), TrmY (COG1901), Trm1 (COG1867), Trm10 (COG2419), TruD (COG0585), Tyw3 (COG1590),  (COG2117)

Pathway or system: tRNA modification.
